KBase model GCF_001006045.1: Fatty acid elongation
Organism: Geoglobus ahangari
18 reactions and 8 genes.
The model file names no subsystems; reactions are grouped by the subsystem or pathway that their identifiers have in BiGG, VMH, KEGG or MetaCyc, so a group may be only a fragment of its pathway.

1. (S)-3-Hydroxyhexadecanoyl-CoA:NAD+ oxidoreductase (rxn03239_c0), EC 1.1.1.211, 1.1.1.35
   NAD + (S)-3-Hydroxyhexadecanoyl-CoA <-> NADH + H+ + 3-Oxopalmitoyl-CoA  (cytosol)
   Genes: GAH_RS01640 and GAH_RS07920 and GAH_RS02415

2. myristoyl-CoA:acetylCoA C-myristoyltransferase (rxn02804_c0), EC 2.3.1.155, 2.3.1.16
   Acetyl-CoA + Myristoyl-CoA <-> CoA + 3-Oxopalmitoyl-CoA  (cytosol)
   Genes: GAH_RS01460 and GAH_RS10130

3. Hexanoyl-CoA:acetyl-CoA C-acyltransferase (rxn03248_c0), EC 2.3.1.16
   Acetyl-CoA + Hexanoyl-CoA <-> CoA + 3-Oxooctanoyl-CoA  (cytosol)
   Genes: GAH_RS01460 and GAH_RS10130

4. (S)-Hydroxyoctanoyl-CoA:NAD+ oxidoreductase (rxn03246_c0), EC 1.1.1.211, 1.1.1.35
   NAD + (S)-Hydroxyoctanoyl-CoA <-> NADH + H+ + 3-Oxooctanoyl-CoA  (cytosol)
   Genes: GAH_RS01640 and GAH_RS07920 and GAH_RS02415

5. (S)-Hydroxydecanoyl-CoA hydro-lyase (rxn03245_c0), EC 4.2.1.17, 4.2.1.74
   (S)-Hydroxydecanoyl-CoA <-> H2O + (2E)-Decenoyl-CoA  (cytosol)
   Genes: GAH_RS06590 and GAH_RS03990

6. (S)-3-Hydroxydodecanoyl-CoA hydro-lyase (rxn02911_c0), EC 4.2.1.17, 4.2.1.74
   (S)-3-Hydroxydodecanoyl-CoA <-> H2O + (2E)-Dodecenoyl-CoA  (cytosol)
   Genes: GAH_RS06590 and GAH_RS03990

7. (S)-3-Hydroxytetradecanoyl-CoA:NAD+ oxidoreductase (rxn06777_c0), EC 1.1.1.211, 1.1.1.35
   NAD + (S)-3-Hydroxytetradecanoyl-CoA <-> NADH + H+ + 3-Oxotetradecanoyl-CoA  (cytosol)
   Genes: GAH_RS01640 and GAH_RS07920 and GAH_RS02415

8. Lauroyl-CoA:acetyl-CoA C-acyltransferase (rxn06510_c0), EC 2.3.1.16
   Acetyl-CoA + Lauroyl-CoA <-> CoA + 3-Oxotetradecanoyl-CoA  (cytosol)
   Genes: GAH_RS01460 and GAH_RS10130

9. (S)-3-Hydroxyhexadecanoyl-CoA hydro-lyase (rxn03240_c0), EC 4.2.1.17, 4.2.1.74
   (S)-3-Hydroxyhexadecanoyl-CoA <-> H2O + (2E)-Hexadecenoyl-CoA  (cytosol)
   Genes: GAH_RS06590 and GAH_RS03990

10. (S)-Hydroxydecanoyl-CoA:NAD+ oxidoreductase (rxn03244_c0), EC 1.1.1.211, 1.1.1.35
   NAD + (S)-Hydroxydecanoyl-CoA <-> NADH + H+ + 3-Oxodecanoyl-CoA  (cytosol)
   Genes: GAH_RS01640 and GAH_RS07920 and GAH_RS02415

11. Octanoyl-CoA:acetyl-CoA C-acyltransferase (rxn02680_c0), EC 2.3.1.16
   Acetyl-CoA + Octanoyl-CoA <-> CoA + 3-Oxodecanoyl-CoA  (cytosol)
   Genes: GAH_RS01460 and GAH_RS10130

12. (S)-Hydroxyoctanoyl-CoA hydro-lyase (rxn03247_c0), EC 4.2.1.17, 4.2.1.74
   (S)-Hydroxyoctanoyl-CoA <-> H2O + (2E)-Octenoyl-CoA  (cytosol)
   Genes: GAH_RS06590 and GAH_RS03990

13. Decanoyl-CoA:acetyl-CoA C-acyltransferase (rxn03243_c0), EC 2.3.1.16
   Acetyl-CoA + Decanoyl-CoA <-> CoA + 3-Oxododecanoyl-CoA  (cytosol)
   Genes: GAH_RS01460 and GAH_RS10130

14. (S)-3-Hydroxydodecanoyl-CoA:NAD+ oxidoreductase (rxn03242_c0), EC 1.1.1.211, 1.1.1.35
   NAD + (S)-3-Hydroxydodecanoyl-CoA <-> NADH + H+ + 3-Oxododecanoyl-CoA  (cytosol)
   Genes: GAH_RS01640 and GAH_RS07920 and GAH_RS02415

15. (S)-Hydroxyhexanoyl-CoA:NAD+ oxidoreductase (rxn03249_c0), EC 1.1.1.211, 1.1.1.35
   NAD + (S)-Hydroxyhexanoyl-CoA <-> NADH + H+ + 3-Oxohexanoyl-CoA  (cytosol)
   Genes: GAH_RS01640 and GAH_RS07920 and GAH_RS02415

16. butanoyl-CoA:acetyl-CoA C-butanoyltransferase (rxn00874_c0), EC 2.3.1.16, 2.3.1.9
   Acetyl-CoA + Butyryl-CoA <-> CoA + 3-Oxohexanoyl-CoA  (cytosol)
   Genes: (GAH_RS01460 and GAH_RS10130) or (GAH_RS01460 and GAH_RS09330 and GAH_RS10130)

17. (S)-3-Hydroxytetradecanoyl-CoA hydro-lyase (rxn03241_c0), EC 4.2.1.17, 4.2.1.74
   (S)-3-Hydroxytetradecanoyl-CoA <-> H2O + (2E)-Tetradecenoyl-CoA  (cytosol)
   Genes: GAH_RS06590 and GAH_RS03990

18. (S)-Hydroxyhexanoyl-CoA hydro-lyase (rxn03250_c0), EC 4.2.1.-, 4.2.1.17, 4.2.1.74
   (S)-Hydroxyhexanoyl-CoA -> H2O + (2E)-Hexenoyl-CoA  (cytosol)